PlantSEED subsystem: Isoprenoid biosynthesis, nonmevalonate branch

Organism: Manihot esculenta. PlantSEED functional roles with their genes and reactions; genes were assigned by protein similarity to curated Arabidopsis enzymes.

2-C-methyl-D-erythritol 4-phosphate cytidylyltransferase (EC 2.7.7.60)
  genes: cassava4.1_016437m, cassava4.1_033965m, cassava4.1_028482m
  CTP + H+ + 2-C-methyl-D-erythritol4-phosphate <=> PPi + 4--cytidine5-diphospho-2-C-methyl-D-erythritol
4-diphosphocytidyl-2-C-methyl-D-erythritol kinase (EC 2.7.1.148)
  genes: cassava4.1_009412m, cassava4.1_009309m
  ATP + 4--cytidine5-diphospho-2-C-methyl-D-erythritol <=> ADP + H+ + 2-phospho-4--cytidine5-diphospho-2-C-methyl-D-erythritol
1-deoxy-D-xylulose 5-phosphate synthase (EC 2.2.1.7)
  genes: cassava4.1_002639m, cassava4.1_002457m, cassava4.1_002536m, cassava4.1_030091m, cassava4.1_002424m, cassava4.1_028663m, cassava4.1_002567m, cassava4.1_025355m
  Pyruvate + H+ + Glyceraldehyde3-phosphate <=> CO2 + 1-deoxy-D-xylulose5-phosphate
1-deoxy-D-xylulose 5-phosphate reductoisomerase (EC 1.1.1.267)
  genes: cassava4.1_003535m, cassava4.1_006899m, cassava4.1_006908m
  NADP + 2-C-methyl-D-erythritol4-phosphate <=> NADPH + H+ + 1-deoxy-D-xylulose5-phosphate
4-hydroxy-3-methylbut-2-enyl diphosphate reductase (EC 1.17.1.2)
  genes: cassava4.1_007197m, cassava4.1_007171m
  NADH + H+ + 1-Hydroxy-2-methyl-2-butenyl 4-diphosphate => H2O + NAD + Isopentenyldiphosphate
  NADH + H+ + 1-Hydroxy-2-methyl-2-butenyl 4-diphosphate => H2O + NAD + DMAPP
  NADPH + H+ + 1-Hydroxy-2-methyl-2-butenyl 4-diphosphate => H2O + NADP + DMAPP
  NADPH + H+ + 1-Hydroxy-2-methyl-2-butenyl 4-diphosphate => H2O + NADP + Isopentenyldiphosphate
Isopentenyl-diphosphate delta-isomerase (EC 5.3.3.2)
  genes: cassava4.1_012623m, cassava4.1_012693m
  Isopentenyldiphosphate <=> DMAPP
1-hydroxy-2-methyl-2-(E)-butenyl 4-diphosphate synthase (EC 1.17.7.1)
  genes: cassava4.1_002358m, cassava4.1_002363m
  H2O + 1-Hydroxy-2-methyl-2-butenyl 4-diphosphate + 2 Oxidized-ferredoxins <=> H+ + 2-C-methyl-D-erythritol2-4-cyclodiphosphate + 2 Reduced-ferredoxins
2-C-methyl-D-erythritol 2,4-cyclodiphosphate synthase (EC 4.6.1.12)
  genes: cassava4.1_020661m
  CMP + 2-C-methyl-D-erythritol2-4-cyclodiphosphate => 2-phospho-4--cytidine5-diphospho-2-C-methyl-D-erythritol

Class: Cofactors

MetaCyc pathways covered: methylerythritol phosphate pathway I